Organism: Homo sapiens
Evidence: text mining, prediction, high-throughput screens or automatic expansion of pathway diagrams; not curated as such by hand

Text-mined or predicted regulation:
- Transcription factors without a cited paper, each regulates transcription of [this gene product]: CEBPA, CTCF, E2F1, E2F4, EGR1, ESR1, ETS1, FOS, FOXA1, GATA2, GATA3, HNF4A, PRDM14, RUNX1, TAL1, TFAP2C, TP53, ZNF263 [PAZAR, DoRothEA confidence D]

Target: LRFN2
Identifier: Q9ULH4
Protein name: Leucine-rich repeat and fibronectin type-III domain-containing protein 2